L-methionine biosynthesis via salvage pathway in Campylobacter estrildidarum

Class: Amino-acid biosynthesis. Proteins placed by automatic annotation (unreviewed entries).

Other members. Genes: CQA69_04985 (A0A4U7BGI1)
